EMBL GEMs Herbaspirillum rhizosphaerae UMS 37: Amino acids and related molecules
Organism: Herbaspirillum rhizosphaerae UMS 37
10 reactions and 5 genes.
The model file names no subsystems; reactions are grouped by the subsystem or pathway that their identifiers have in BiGG, VMH, KEGG or MetaCyc, so a group may be only a fragment of its pathway.

1. Arginase (ARGN_1), EC 3.5.3.1
   L-Arginine + H2O -> Urea + L Ornithine  (cytosol)
   Genes: WP_050479611.1

2. Ornithine transacetylase (ORNTAC_1), EC 2.3.1.35
   N2-Acetyl-L-ornithine + L-Glutamate <-> N-Acetyl-L-glutamate + L Ornithine  (cytosol)

3. D alanyl aminopeptidase (DAAOP), EC 3.4.13.22
   D-Alanyl-D-alanine + H2O -> 2 D-Alanine  (extracellular space)
   Genes: WP_050475893.1

4. Dihydroxy acid dehydratase  2 3 dihydroxy 3 methylpentanoate (DHAD3)
   (R)-2,3-Dihydroxy-3-methylpentanoate -> H2O + R 2 Oxo 3 methylpentanoate  (cytosol)
   Genes: WP_050478655.1

5. Isoleucine dehydrogenase (ILEDHr), EC 1.4.1.20, 1.4.1.9
   H2O + L-Isoleucine + NAD+ <-> H+ + NADH + Ammonium + R 2 Oxo 3 methylpentanoate  (cytosol)

6. Histidinol phosphate transaminase (HSTPTr), EC 2.6.1.9
   L-Glutamate + 3-(Imidazol-4-yl)-2-oxopropyl phosphate -> 2-Oxoglutarate + H+ + L-Histidinol phosphate  (cytosol)
   Genes: WP_050479457.1

7. Methylmalonate semialdehyde dehydrogenase  acylating (MMSDHir)
   CoA + NAD+ + S Methylmalonate semialdehyde -> CO2 + NADH + Propanoyl-CoA  (cytosol)

8. 5 deoxyribos 5 ylhomocysteinase (RHCYS), EC 4.4.1.21
   H2O + S-Ribosyl-L-homocysteine -> L-Homocysteine + D-Ribose  (cytosol)

9. L methionine R oxide reductase  trdrd (METSR_R1)
   Reduced thioredoxin + L methionine R oxide -> H2O + L-Methionine + Oxidized thioredoxin  (cytosol)
   Genes: WP_050478807.1

10. L methionine R oxide  H2O2 (METSR_R2)
   Hydrogen peroxide + L-Methionine -> H2O + L methionine R oxide  (cytosol)
   Genes: WP_050478807.1